16bestgem Fucus serratus MALE: L-tryptophan biosynthesis
Organism: Fucus serratus
5 reactions and 9 genes.

1. Chorismate pyruvate-lyase (amino-accepting) (ANTHRANSYN-RXN)
   chorismate + L-glutamine => H+ + anthranilate + L-glutamate + pyruvate  (cytosol)
   Genes: (F_serratus_M_contig2358_7454_1) or (F_serratus_M_contig513_15068_1) or (F_serratus_M_contig282_9089_1) or (F_serratus_M_contig513_15068_1 and F_serratus_M_contig513_15069_1)

2. N-(5-Phospho-D-ribosyl)anthranilate:pyrophosphate (PRTRANS-RXN)
   diphosphate + N-(5-phosphoribosyl)-anthranilate <=> anthranilate + 5-phospho-α-D-ribose 1-diphosphate  (cytosol)
   Genes: F_serratus_M_contig589_16412_1

3. N-(5-Phospho-beta-D-ribosyl)anthranilate ketol-isomerase (PRAISOM-RXN)
   N-(5-phosphoribosyl)-anthranilate => 1-(2-carboxyphenylamino)-1-deoxy-D-ribulose 5-phosphate  (cytosol)
   Genes: (F_serratus_M_contig2358_7454_1) or (F_serratus_M_contig294_9516_1)

4. 1-(2-Carboxyphenylamino)-1-deoxy-D-ribulose-5-phosphate (IGPSYN-RXN)
   H+ + 1-(2-carboxyphenylamino)-1-deoxy-D-ribulose 5-phosphate => (1S,2R)-1-C-(indol-3-yl)glycerol 3-phosphate + CO2 + H2O  (cytosol)
   Genes: (F_serratus_M_contig5857_16346_1) or (F_serratus_M_contig294_9516_1) or (F_serratus_M_contig2358_7454_1) or (F_serratus_M_contig845_19828_1)

5. indole-3-glycerol-phosphate lyase (RXN0-2381)
   (1S,2R)-1-C-(indol-3-yl)glycerol 3-phosphate <=> indole + D-glyceraldehyde 3-phosphate  (cytosol)
   Genes: (F_serratus_M_contig2358_7454_1) or (F_serratus_M_contig2913_9431_1)